Pathway: Bacterial chemotaxis - Clostridium manihotivorum
KEGG pathway cmah02030
Organism: Clostridium manihotivorum (Prokaryotes > Bacteria > Clostridia > Clostridium)
The steps and any description are KEGG's general ones. This genome's genes are matched to them by orthology.
Class: Cellular Processes > Cell motility

Chemotaxis is the process by which cells sense chemical gradients in their environment and then move towards more favorable conditions. In chemotaxis, events at the receptors control autophosphorylation of the CheA histidine kinase, and the phosphohistidine is the substrate for the response regulator CheY, which catalyzes the transfer of the phosphoryl group to a conserved aspartate. The resulting CheY-P can interact with the switch mechanism in the motor. This interaction causes a change in behavior, such as in direction or speed of rotation of flagella.

## Interactions and regulation (reference wiring, genes placed by orthology)
- Key: -> activation, -| inhibition, => induced expression, =| repressed expression, --- binding, -+- dissociation, ..> indirect effect, -/- lost interaction, ... state change.
- C1I91_08235 [cheA]/C1I91_23195 [cheA] -> C1I91_04845 [cheY]/C1I91_08245 [cheY]/C1I91_23200 [cheY]; C1I91_08225 [cheB] (phosphorylation)
- C1I91_08225 [cheB] -> C1I91_02105 [mcp] group (C1I91_02105 [mcp], C1I91_02275 [mcp], C1I91_02280 [mcp], C1I91_03340 [mcp], C1I91_04490 [mcp], C1I91_06765 [mcp], C1I91_07840 [mcp], C1I91_07905 [mcp], C1I91_07910 [mcp], C1I91_07995 [mcp], C1I91_09205 [mcp], C1I91_13715 [mcp], C1I91_14960 [mcp], C1I91_15015 [mcp], C1I91_15090 [mcp], C1I91_15295 [mcp], C1I91_16810 [mcp], C1I91_19480 [mcp], C1I91_19495 [mcp], C1I91_20005 [mcp], C1I91_20415 [mcp], C1I91_23185 [mcp], C1I91_23825 [mcp], C1I91_27820 [mcp]) (demethylation, inhibition)
- C1I91_02105 [mcp] group -> the complex of C1I91_08215 [cheW]/C1I91_08250 [cheW]/C1I91_23190 [cheW] + C1I91_08235 [cheA]/C1I91_23195 [cheA]
- C1I91_04845 [cheY]/C1I91_08245 [cheY]/C1I91_23200 [cheY] ..> the complex of C1I91_08260 [fliN] + C1I91_08255 [fliM] + C1I91_08455 [fliG]
- C1I91_04845 [cheY]/C1I91_08245 [cheY]/C1I91_23200 [cheY] -+- C1I91_08240 [cheC]
- C1I91_08240 [cheC] --- C1I91_08220 [cheD]
- C1I91_08220 [cheD] -> C1I91_02105 [mcp] group
- the complex of C1I91_08260 [fliN] + C1I91_08255 [fliM] + C1I91_08455 [fliG] ..> the complex of C1I91_24070 [motA] + C1I91_06220 [motB]/C1I91_08510 [motB]/C1I91_24065 [motB]
- C1I91_08230 [cheR] -> C1I91_02105 [mcp] group (methylation, inhibition)
- C1I91_09370 [cheX]/C1I91_09375 [cheX] -| C1I91_04845 [cheY]/C1I91_08245 [cheY]/C1I91_23200 [cheY] (dephosphorylation)
- C1I91_08260 [fliN] -| C1I91_04845 [cheY]/C1I91_08245 [cheY]/C1I91_23200 [cheY] (dephosphorylation)
- Maltose -> C1I91_25850 [malE]
- D-Ribose -> C1I91_09695 [rbsB]/C1I91_15770 [rbsB]

## Genes
- C1I91_02105: methyl-accepting chemotaxis protein [K03406]
- C1I91_02275: hypothetical protein [K03406]
- C1I91_02280: hypothetical protein [K03406]
- C1I91_03340: hypothetical protein [K03406]
- C1I91_04490: hypothetical protein [K03406]
- C1I91_06765: hypothetical protein [K03406]
- C1I91_07840: hypothetical protein [K03406]
- C1I91_07905: methyl-accepting chemotaxis protein [K03406]
- C1I91_07910: methyl-accepting chemotaxis protein [K03406]
- C1I91_07995: methyl-accepting chemotaxis protein [K03406]
- C1I91_09205: methyl-accepting chemotaxis protein [K03406]
- C1I91_13715: methyl-accepting chemotaxis protein [K03406]
- C1I91_14960: hypothetical protein [K03406]
- C1I91_15015: methyl-accepting chemotaxis protein [K03406]
- C1I91_15090: hypothetical protein [K03406]
- C1I91_15295: methyl-accepting chemotaxis protein [K03406]
- C1I91_16810: hypothetical protein [K03406]
- C1I91_19480: methyl-accepting chemotaxis protein [K03406]
- C1I91_19495: methyl-accepting chemotaxis protein [K03406]
- C1I91_20005: hypothetical protein [K03406]
- C1I91_20415: hypothetical protein [K03406]
- C1I91_23185: methyl-accepting chemotaxis protein [K03406]
- C1I91_23825: chemotaxis protein [K03406]
- C1I91_27820: hypothetical protein [K03406]
- C1I91_25850: hypothetical protein [K10108]
- C1I91_09695: LacI family transcriptional regulator [K10439]
- C1I91_15770: sugar ABC transporter substrate-binding protein [K10439]
- C1I91_08235: chemotaxis protein CheA [K03407; EC 2.7.13.3]
- C1I91_23195: chemotaxis protein CheA [K03407; EC 2.7.13.3]
- C1I91_08215: chemotaxis protein CheW [K03408]
- C1I91_08250: chemotaxis protein CheW [K03408]
- C1I91_23190: chemotaxis protein CheW [K03408]
- C1I91_04845: response regulator [K03413]
- C1I91_08245: two-component system response regulator [K03413]
- C1I91_23200: hypothetical protein [K03413]
- C1I91_08240: CheY-P-specific phosphatase CheC [K03410]
- C1I91_09370: chemotaxis protein CheX [K03409]
- C1I91_09375: chemotaxis protein CheX [K03409]
- C1I91_08225: chemotaxis response regulator protein-glutamate methylesterase [K03412; EC 3.1.1.61, 3.5.1.44]
- C1I91_08220: chemotaxis protein CheD [K03411; EC 3.5.1.44]
- C1I91_08230: chemotaxis protein CheR [K00575; EC 2.1.1.80]
- C1I91_08455: flagellar motor switch protein FliG [K02410]
- C1I91_08255: flagellar motor switch protein FliM [K02416]
- C1I91_08260: flagellar motor switch phosphatase FliY [K02417]
- C1I91_06205: motility protein
- C1I91_08505: motility protein
- C1I91_24070: flagellar motor protein MotA [K02556]
- C1I91_06220: chemotaxis protein MotB [K02557]
- C1I91_08510: chemotaxis protein MotB [K02557]
- C1I91_24065: chemotaxis protein MotB [K02557]
